Dimethylallyl diphosphate biosynthesis in Arenimonas oryziterrae DSM 21050 = YC6267

Class: Isoprenoid biosynthesis. Proteins placed by automatic annotation (unreviewed entries).

Sub-pathway: dimethylallyl diphosphate from (2E)-4-hydroxy-3-methylbutenyl diphosphate
Step 1 of 1: 4-hydroxy-3-methylbut-2-enyl diphosphate reductase (EC 1.17.7.4). Genes: ispH (N789_05325, A0A091AM71)
  isopentenyl diphosphate + 2 oxidized [2Fe-2S]-[ferredoxin] + H2O = (2E)-4-hydroxy-3-methylbut-2-enyl diphosphate + 2 reduced [2Fe-2S]-[ferredoxin] + 2 H(+) [RHEA:24488]
  dimethylallyl diphosphate + 2 oxidized [2Fe-2S]-[ferredoxin] + H2O = (2E)-4-hydroxy-3-methylbut-2-enyl diphosphate + 2 reduced [2Fe-2S]-[ferredoxin] + 2 H(+) [RHEA:24825]
